A KEGG organism pathway
Organism: Moraxella nasibovis (Prokaryotes > Bacteria > other Gammaproteobacteria > Moraxella)
Projected from a reference pathway through KEGG orthologs, so not all of it need apply to this organism.

[Genes]
  rnc (LU290_09910): ribonuclease III [K03685; EC 3.1.26.3]
  orn (LU290_02760): oligoribonuclease [K13288; EC 3.1.-.-]

The pathway described above: Ribosome biogenesis in eukaryotes - Moraxella nasibovis
KEGG pathway mnj03008
Class: Genetic Information Processing > Translation
